Spermidine biosynthesis

Organism: Avena sativa
Source: Plant Reactome R-ASA-1119343; GO: spermidine biosynthetic process (GO:0008295)

Inferred computationally, by protein orthology, from the curated rice pathway; names of forms and residue numbers follow that pathway's proteins.

Part of: Amine and polyamine biosynthesis

Steps in order:

Step 1. Adenosylmethionine decarboxylase
AdoMet -> CO2 + dc-AdoMet
Takes place in: cytosol
Catalyst: adenosylmethionine decarboxylase, adenosylmethionine decarboxylase activity (EC 4.1.1.50)
Where:
  AdoMet = S-adenosyl-L-methionine zwitterion
  dc-AdoMet = S-adenosylmethioninaminium
  adenosylmethionine decarboxylase = any of Homologues of adenosinemethionine decarboxylase (LOC_Os02g39790.1), Homologues of adenosinemethionine decarboxylase (LOC_Os04g42090)
  Homologues of adenosinemethionine decarboxylase (LOC_Os02g39790.1) = any of AVESA.00001b.r3.6Ag0001455, AVESA.00001b.r3.6Dg0001142, AVESA.00001b.r3.6Cg0003463
  Homologues of adenosinemethionine decarboxylase (LOC_Os04g42090) = any of AVESA.00001b.r3.2Ag0001496, AVESA.00001b.r3.2Dg0001417, AVESA.00001b.r3.2Cg0002211
Leads to: step 2
Leads on, in another pathway, to: Spermine synthase (in Spermine biosynthesis)

Step 2. Spermidine synthase
Putrescine + dc-AdoMet -> MTAD + SPM
Takes place in: cytosol
Catalyst: spermidine synthase, spermidine synthase activity (EC 2.5.1.16)
Where:
  Putrescine = 1,4-butanediammonium
  MTAD = 5'-S-methyl-5'-thioadenosine
  SPM = spermidine(3+)
  spermidine synthase = any of Homologues of spermidine synthase (LOC_OS06G33710.1), Homologues of spermidine synthase (LOC_OS07G22600.1)
  Homologues of spermidine synthase (LOC_OS06G33710.1) = any of AVESA.00001b.r3.7Dg0001923, AVESA.00001b.r3.4Cg0001696, AVESA.00001b.r3.7Ag0002903
  Homologues of spermidine synthase (LOC_OS07G22600.1) = any of AVESA.00001b.r3.7Dg0001012, AVESA.00001b.r3.7Cg0002757, AVESA.00001b.r3.7Ag0002028
Follows, from another pathway: N-carbamoylputrescine amidase (in Putrescine biosynthesis II)

Genes (12): AVESA.00001b.r3.2Ag0001496, AVESA.00001b.r3.2Cg0002211, AVESA.00001b.r3.2Dg0001417, AVESA.00001b.r3.4Cg0001696, AVESA.00001b.r3.6Ag0001455, AVESA.00001b.r3.6Cg0003463, AVESA.00001b.r3.6Dg0001142, AVESA.00001b.r3.7Ag0002028, AVESA.00001b.r3.7Ag0002903, AVESA.00001b.r3.7Cg0002757, AVESA.00001b.r3.7Dg0001012, AVESA.00001b.r3.7Dg0001923